MapMan bin: Enzyme classification > EC_4 lyases > EC_4.1 carbon-carbon lyase
Species: Ceratophyllum demersum
Database: MapMan bin assignment (PLAZA 5.0)
Identifier: 50.4.1
Parent bin: Enzyme classification > EC_4 lyases

Genes assigned to this bin (7):
- CDE04G0052
- CDE04G0138
- CDE04G1146
- CDE04G1508
- CDE04G1552
- CDE04G2093
- CDE10G0869
